Protein homeostasis > proteolysis > metallopeptidase activities
Lupinus albus, MapMan bin assignment (PLAZA 5.0)

Identifier: 19.4.5
Parent bin: Protein homeostasis > proteolysis
Child terms with annotated genes: Protein homeostasis > proteolysis > metallopeptidase activities > M3-class metalloprotease (4); Protein homeostasis > proteolysis > metallopeptidase activities > M8-class metalloprotease (Leishmanolysin) (3); Protein homeostasis > proteolysis > metallopeptidase activities > M10-class metalloprotease (Matrixin) (4); Protein homeostasis > proteolysis > metallopeptidase activities > M16 families (3); Protein homeostasis > proteolysis > metallopeptidase activities > M48 families (3); Protein homeostasis > proteolysis > metallopeptidase activities > aminopeptidase activities (27); Protein homeostasis > proteolysis > metallopeptidase activities > carboxypeptidase activities (10); Protein homeostasis > proteolysis > metallopeptidase activities > FtsH endopeptidase activities (15)

Protein homeostasis > proteolysis > metallopeptidase activities > M3-class metalloprotease (4):
- Lalb_Chr11g0075661
- Lalb_Chr18g0048781
- Lalb_Chr09g0325801
- Lalb_Chr05g0216211

Protein homeostasis > proteolysis > metallopeptidase activities > M8-class metalloprotease (Leishmanolysin) (3):
Lalb_Chr14g0369061, Lalb_Chr22g0355401, Lalb_Chr24g0399061

Protein homeostasis > proteolysis > metallopeptidase activities > M10-class metalloprotease (Matrixin) (4):
Lalb_Chr05g0214421, Lalb_Chr05g0217261, Lalb_Chr07g0195681, Lalb_Chr09g0326541

Protein homeostasis > proteolysis > metallopeptidase activities > M16 families (3):
Lalb_Chr09g0331751, Lalb_Chr18g0054261, Lalb_Chr01g0017291

Protein homeostasis > proteolysis > metallopeptidase activities > M48 families (3):
Lalb_Chr04g0259201 Lalb_Chr14g0363391 Lalb_Chr25g0289251

Protein homeostasis > proteolysis > metallopeptidase activities > aminopeptidase activities (27):
Lalb_Chr13g0297401, Lalb_Chr09g0332981, Lalb_Chr07g0190021, Lalb_Chr21g0307511, Lalb_Chr05g0213271, Lalb_Chr22g0351661, Lalb_Chr23g0267911, Lalb_Chr23g0273541, Lalb_Chr23g0271081, Lalb_Chr11g0072681, Lalb_Chr24g0392661, Lalb_Chr10g0099781, Lalb_Chr24g0396221, Lalb_Chr16g0390091, Lalb_Chr12g0208091, Lalb_Chr25g0280511, Lalb_Chr08g0241311, Lalb_Chr02g0151721, Lalb_Chr05g0222791, Lalb_Chr22g0351671, Lalb_Chr13g0300861, Lalb_Chr23g0275661, Lalb_Chr12g0198691, Lalb_Chr11g0067481, Lalb_Chr05g0224661,
Lalb_Chr23g0271071, Lalb_Chr25g0280571

Protein homeostasis > proteolysis > metallopeptidase activities > carboxypeptidase activities (10):
- Lalb_Chr02g0141581
- Lalb_Chr06g0161731
- Lalb_Chr11g0061631
- Lalb_Chr12g0206251
- Lalb_Chr13g0294301
- Lalb_Chr20g0111161
- Lalb_Chr21g0306081
- Lalb_Chr21g0306091
- Lalb_Chr21g0306101
- Lalb_Chr23g0265791

Protein homeostasis > proteolysis > metallopeptidase activities > FtsH endopeptidase activities (15):
- Lalb_Chr01g0003561
- Lalb_Chr01g0007281
- Lalb_Chr03g0026511
- Lalb_Chr03g0032011
- Lalb_Chr03g0033621
- Lalb_Chr04g0252331
- Lalb_Chr04g0263691
- Lalb_Chr04g0264291
- Lalb_Chr07g0188411
- Lalb_Chr08g0246361
- Lalb_Chr10g0103271
- Lalb_Chr18g0048971
- Lalb_Chr19g0137901
- Lalb_Chr23g0267791
- Lalb_Chr24g0399691
